Valine, leucine and isoleucine biosynthesis - Rohdeia mirabilis Pla163
KEGG pathway rmj00290
Organism: Rohdeia mirabilis Pla163
Genes are placed on KEGG's reference pathway by orthology. The organism may not use every step.
Only part of this genome's gene assignments is listed here.
Class: Metabolism > Amino acid metabolism

Reactions
* L-Threonine => 2-Oxobutanoate. L-Threonine <=> 2-Oxobutanoate + Ammonia (R00996, EC 4.3.1.19). Catalysed by threonine dehydratase: tdcB (Pla163_15430).
